Cysteine Metabolism in Streptomyces specialis type strain GW41 1564
Subsystem of EMBL GEMs Streptomyces specialis type strain GW41 1564, a genome-scale metabolic model of Streptomyces specialis type strain GW41 1564. It holds 10 reactions and 15 genes.
The model file names no subsystems; reactions are grouped by the subsystem or pathway that their identifiers have in BiGG, VMH, KEGG or MetaCyc, so a group may be only a fragment of its pathway.

- Cys-Gly + H2O => L-Cysteine + Glycine in the cytosol. Alanyl aminopeptidase (cys-gly) (EC 3.4.13.18), encoded by WP_059008987.1 or WP_059013353.1 or WP_079031863.1.
- L-Cysteine + H2O => Hydrogen sulfide + Ammonium + Pyruvate in the cytosol. Cysteine Desulfhydrase (EC 4.4.1.8), encoded by WP_059010012.1.
- O-Acetyl-L-serine + Hydrogen sulfide => Acetate + L-Cysteine + H+ in the cytosol. Cysteine synthase (EC 2.5.1.65), encoded by WP_059010389.1 or WP_059012394.1 or WP_079032191.1.
- L-Cysteine => L-Alanine + Sulfur in the cytosol. Cysteine desulfurase, encoded by WP_079031863.1.
- ATP + GTP + H2O + Sulfate => Adenosine 5'-phosphosulfate + GDP + Phosphate + Diphosphate in the cytosol. Sulfate adenyltransferase (EC 2.7.7.4), encoded by WP_059012854.1 or (WP_059011317.1 and WP_059011318.1).
- Adenosine 5'-phosphosulfate + ATP => ADP + H+ + 3'-Phosphoadenylyl sulfate in the cytosol. Adenylyl-sulfate kinase (EC 2.7.1.25), encoded by WP_059011315.1 or (WP_059011317.1 and WP_059011318.1).
- 3'-Phosphoadenylyl sulfate + Reduced thioredoxin => 2 H+ + Adenosine 3',5'-bisphosphate + Sulfite + Oxidized thioredoxin in the cytosol. Phosphoadenylyl-sulfate reductase (thioredoxin) (EC 1.8.4.8), encoded by WP_059010095.1 or WP_059011313.1.
- H2O + Adenosine 3',5'-bisphosphate => AMP + Phosphate in the cytosol. 3',5'-bisphosphate nucleotidase (EC 3.1.3.7), no gene assigned.
- Acetyl-CoA + L-Serine <=> O-Acetyl-L-serine + CoA in the cytosol. Serine O-acetyltransferase (EC 2.3.1.30), encoded by WP_059009344.1.
- O-Acetyl-L-serine + Thiosulfate => Acetate + S-Sulfo-L-cysteine in the cytosol. O-acetyl-L-serine sulfhydrylase (EC 2.5.1.47), encoded by WP_059012066.1 or WP_079032191.1.

Genes: WP_059011315.1, WP_059011317.1, WP_059011318.1, WP_059008987.1, WP_059013353.1, WP_079031863.1, WP_059010012.1, WP_059010389.1, WP_059012394.1, WP_079032191.1, WP_059010095.1, WP_059011313.1, WP_059012854.1, WP_059009344.1, WP_059012066.1